Glutathione metabolism in Treponema peruense
Subsystem of 2787628.3 (emmamglass/ProbioticsAndWomensHealth), a genome-scale metabolic model of Treponema peruense. It holds 4 reactions and 3 genes.
The model file names no subsystems; reactions are grouped by the subsystem or pathway that their identifiers have in BiGG, VMH, KEGG or MetaCyc, so a group may be only a fragment of its pathway.
Identifiers like maes:Ga0123461_0527 are KEGG genes, often of other species, which seem to stand in for this genome's matching genes.

- Cadaverine + S-Adenosylmethioninamine <-> Aminopropylcadaverine + H+ + 5-Methylthioadenosine in the cytosol. S-adenosylmethioninamine:cadaverine 3-aminopropyltransferase (EC 2.5.1.16), encoded by maes:Ga0123461_0527.
- R-S-Cysteinylglycine + H2O <-> R-S-Alanine + Glycine in the cytosol. Cytosol Aminopeptidase (EC 3.4.11.1, 3.4.11.2, 3.4.11.23), encoded by gem:GM21_0857.
- Cys-Gly + H2O <-> Glycine + L-Cysteine in the cytosol. L-cysteinylglycine dipeptidase (EC 3.4.11.1, 3.4.11.2, 3.4.11.23), encoded by gem:GM21_0857.
- NADP + Isocitrate -> NADPH + CO2 + 2-Oxoglutarate in the cytosol. Isocitrate Dehydrogenase (Nadp+) (EC 1.1.1.42), encoded by tsu:Tresu_0393.

Genes: maes:Ga0123461_0527, gem:GM21_0857, tsu:Tresu_0393